Tyrosine, Tryptophan, and Phenylalanine Metabolism in Desulfovibrio cuneatus DSM 11391
Subsystem of EMBL GEMs Desulfovibrio cuneatus DSM 11391, a genome-scale metabolic model of Desulfovibrio cuneatus DSM 11391. It holds 24 reactions and 22 genes.
The model file names no subsystems; reactions are grouped by the subsystem or pathway that their identifiers have in BiGG, VMH, KEGG or MetaCyc, so a group may be only a fragment of its pathway.

- D-Erythrose 4-phosphate + H2O + Phosphoenolpyruvate -> 2-Dehydro-3-deoxy-D-arabino-heptonate 7-phosphate + Phosphate in the cytosol. 3-deoxy-D-arabino-heptulosonate 7-phosphate synthetase (EC 2.5.1.54), no gene assigned.
- 2-Dehydro-3-deoxy-D-arabino-heptonate 7-phosphate -> 3-Dehydroquinate + Phosphate in the cytosol. 3-dehydroquinate synthase (EC 4.2.3.4), no gene assigned.
- 3-Dehydroquinate -> 3-Dehydroshikimate + H2O in the cytosol. 3-dehydroquinate dehydratase, irreversible (EC 4.2.1.10), no gene assigned.
- 3-Dehydroshikimate + H+ + NADPH <-> NADP+ + Shikimate in the cytosol. Shikimate dehydrogenase (EC 1.1.1.282), encoded by WP_027188531.1.
- ATP + Shikimate -> ADP + H+ + Shikimate 5-phosphate in the cytosol. Shikimate kinase (EC 2.7.1.71), encoded by WP_084515813.1 or WP_084516307.1.
- Phosphoenolpyruvate + Shikimate 5-phosphate <-> 5-O-(1-Carboxyvinyl)-3-phosphoshikimate + Phosphate in the cytosol. 3-phosphoshikimate 1-carboxyvinyltransferase (EC 2.5.1.19), encoded by WP_027188530.1.
- 5-O-(1-Carboxyvinyl)-3-phosphoshikimate -> Chorismate + Phosphate in the cytosol. Chorismate synthase (EC 4.2.3.5), encoded by WP_051258138.1.
- Chorismate + L-Glutamine -> Anthranilate + L-Glutamate + H+ + Pyruvate in the cytosol. Anthranilate synthase (EC 4.1.3.27), encoded by WP_027188810.1 or WP_027188811.1 or WP_027188812.1.
- Anthranilate + 5-Phospho-alpha-D-ribose 1-diphosphate -> Diphosphate + N-(5-Phospho-D-ribosyl)anthranilate in the cytosol. Anthranilate phosphoribosyltransferase (EC 2.4.2.18), encoded by WP_027188810.1 or WP_027188811.1.
- N-(5-Phospho-D-ribosyl)anthranilate -> 1-(2-Carboxyphenylamino)-1-deoxy-D-ribulose 5-phosphate in the cytosol. Phosphoribosylanthranilate isomerase (irreversible) (EC 5.3.1.24), encoded by WP_084516363.1.
- 1-(2-Carboxyphenylamino)-1-deoxy-D-ribulose 5-phosphate + H+ -> C'-(3-Indolyl)-glycerol 3-phosphate + CO2 + H2O in the cytosol. Indole-3-glycerol-phosphate synthase (EC 4.1.1.48), encoded by WP_027188812.1 or WP_084516363.1.
- C'-(3-Indolyl)-glycerol 3-phosphate + L-Serine -> Glyceraldehyde 3-phosphate + H2O + L-Tryptophan in the cytosol. Tryptophan synthase (indoleglycerol phosphate) (EC 4.2.1.20), encoded by WP_027188814.1 or (WP_027188814.1 and WP_027188815.1).
- H2O + L-Tryptophan <-> Indole + Ammonium + Pyruvate in the cytosol. Tryptophanase (L-tryptophan) (EC 4.1.99.1), encoded by WP_027187699.1.
- Indole + L-Serine -> H2O + L-Tryptophan in the cytosol. Tryptophan synthase (indole) (EC 4.2.1.20), encoded by WP_027188814.1.
- C'-(3-Indolyl)-glycerol 3-phosphate -> Glyceraldehyde 3-phosphate + Indole in the cytosol. Tryptophan synthase (indoleglycerol phosphate) (EC 4.2.1.20), encoded by WP_027188815.1.
- 2-Oxoglutarate + L-Phenylalanine <-> L-Glutamate + Phenylpyruvate in the cytosol. Phenylalanine transaminase (EC 2.6.1.9), encoded by WP_027187118.1 or WP_027187383.1 or WP_027187414.1 or WP_027187541.1.
- 2-Oxoglutarate + L-Tyrosine <-> 3-(4-Hydroxyphenyl)pyruvate + L-Glutamate in the cytosol. Tyrosine transaminase (EC 2.6.1.1, 2.6.1.5, 2.6.1.57), encoded by WP_027187118.1 or WP_027187383.1 or WP_027187414.1 or WP_027187541.1.
- 3-(4-Hydroxyphenyl)pyruvate + CoA + Ferredoxin (oxidized form 4:2) <-> CO2 + H+ + 4 Hydroxyphenylacetyl CoA C29H42N7O18P3S + Ferredoxin (reduced form 4:2) in the cytosol. Indolepyruvate ferredoxin oxidoreductase (hydroxyphenylpyvurate), encoded by WP_027188024.1 and WP_027188026.1 and WP_034637458.1 and WP_084516174.1.
- CoA + Phenylpyruvate + Ferredoxin (oxidized form 4:2) <-> CO2 + H+ + Phenylacetyl-CoA + Ferredoxin (reduced form 4:2) in the cytosol. Indolepyruvate ferredoxin oxidoreductase (phenylpyvurate), encoded by WP_027188024.1 and WP_027188026.1 and WP_034637458.1 and WP_084516174.1.
- CoA + Indolepyruvate + Ferredoxin (oxidized form 4:2) <-> CO2 + H+ + Ferredoxin (reduced form 4:2) + S-2-(indol-3-yl)acetyl-CoA in the cytosol. Indolepyruvate ferredoxin oxidoreductase, encoded by WP_027188024.1 and WP_027188026.1 and WP_034637458.1 and WP_084516174.1.
- Chorismate -> Prephenate in the cytosol. Chorismate mutase (EC 5.4.99.5), encoded by WP_051257749.1 or WP_051258136.1.
- NAD+ + Prephenate -> 3-(4-Hydroxyphenyl)pyruvate + CO2 + NADH in the cytosol. Prephenate dehydrogenase (EC 1.3.1.12), encoded by WP_051257749.1.
- H+ + Prephenate -> CO2 + H2O + Phenylpyruvate in the cytosol. Prephenate dehydratase (EC 4.2.1.91), encoded by WP_051258136.1.
- H+ + Indolepyruvate <-> CO2 + Indole 3 acetaldehyde in the cytosol. Indole 3 pyruvate decarboxylase (EC 4.1.1.74), no gene assigned.

Genes: WP_027188810.1, WP_027188811.1, WP_027188812.1, WP_051257749.1, WP_051258136.1, WP_051258138.1, WP_084516363.1, WP_027188024.1, WP_027188026.1, WP_034637458.1, WP_084516174.1, WP_027187118.1, WP_027187383.1, WP_027187414.1, WP_027187541.1, WP_027188530.1, WP_027188531.1, WP_084515813.1, WP_084516307.1, WP_027187699.1, WP_027188814.1, WP_027188815.1